A KEGG organism pathway
Organism: Erwinia sorbitola (Prokaryotes > Bacteria > Enterobacteria > Erwinia)
Projected from a reference pathway through KEGG orthologs, so not all of it need apply to this organism.

Reactions
- L-Alanine <=> D-Alanine (R00401, EC 5.1.1.1). Catalysed by alanine racemase: dadX (GN242_11100).
- D-Alanine => D-Alanyl-D-alanine. ATP + 2 D-Alanine <=> ADP + Orthophosphate + D-Alanyl-D-alanine (R01150, EC 6.3.2.4). Catalysed by D-alanine-D-alanine ligase: GN242_17610.
- D-Glutamine => D-Glutamate. D-Glutamine + H2O <=> D-Glutamate + Ammonia (R01579, EC 3.5.1.2). Catalysed by glutaminase: glsB (GN242_10490).
- D-Glutamate => UDP-N-acetylmuramoyl-L-alanyl-D-glutamate. ATP + UDP-N-acetylmuramoyl-L-alanine + D-Glutamate <=> ADP + Orthophosphate + UDP-N-acetylmuramoyl-L-alanyl-D-glutamate (R02783, EC 6.3.2.9). Catalysed by UDP-N-acetylmuramoylalanine--D-glutamate ligase: murD (GN242_17630).
- N-Acetyl-D-glutamate <=> N-Acetyl-L-glutamate (R13097, EC 5.1.1.25). Catalysed by L-Ala-D/L-Glu epimerase / N-acetyl-D-glutamate racemase: GN242_10550.
- L-Glutamate <=> D-Glutamate (R00260, EC 5.1.1.3). Catalysed by glutamate racemase: murI (GN242_20315).
- D-Serine <=> Pyruvate. D-Serine <=> Pyruvate + Ammonia (R00221, EC 4.3.1.18). Catalysed by D-serine dehydratase: GN242_09855.
- D-Phenylalanine => Phenylpyruvate. D-Phenylalanine + H2O + Quinone <=> Phenylpyruvate + Ammonia + Hydroquinone (R01374, EC 1.4.5.1). Catalysed by D-amino-acid dehydrogenase: GN242_11105.
- D-Cysteine => Pyruvate. D-Cysteine + H2O <=> Hydrogen sulfide + Ammonia + Pyruvate (R01874, EC 4.4.1.15). Catalysed by D-cysteine desulfhydrase: GN242_11795.
- LL-2,6-Diaminoheptanedioate <=> meso-2,6-Diaminoheptanedioate (R02735, EC 5.1.1.7). Catalysed by diaminopimelate epimerase: dapF (GN242_20035).
- meso-2,6-Diaminoheptanedioate => L-Lysine. meso-2,6-Diaminoheptanedioate <=> L-Lysine + CO2 (R00451, EC 4.1.1.20). Catalysed by diaminopimelate decarboxylase: lysA (GN242_03895).

Name of this pathway: D-Amino acid metabolism - Erwinia sorbitola
KEGG pathway erwi00470
Class: Metabolism > Metabolism of other amino acids
